N(7)-methylguanine-tRNA biosynthesis in Micromonospora rifamycinica

Class: tRNA modification. Proteins placed by automatic annotation (unreviewed entries).

Member: tRNA (guanine(46)-N(7))-methyltransferase (EC 2.1.1.33). Genes: trmB (GA0070623_1735, A0A1C5HUR1)
  guanosine(46) in tRNA + S-adenosyl-L-methionine = N(7)-methylguanosine(46) in tRNA + S-adenosyl-L-homocysteine [RHEA:42708]
